Organism: Streptomyces triticiradicis. Proteins placed by automatic annotation (unreviewed entries).

Sub-pathway: spermidine from putrescine
Step 1 of 1: spermidine synthase (EC 2.5.1.16). Genes: speE (F8144_16620, A0A7J5DFN4)
  S-adenosyl 3-(methylsulfanyl)propylamine + putrescine = S-methyl-5'-thioadenosine + spermidine + H(+) [RHEA:12721]

Pathway: spermidine biosynthesis (amine and polyamine biosynthesis) in Streptomyces triticiradicis.
